# Lysine biosynthesis - Allomeiothermus silvanus
KEGG pathway msv00300
Organism: Allomeiothermus silvanus (Prokaryotes > Bacteria > Deinococcota > Allomeiothermus)
The steps and any description are KEGG's general ones. This genome's genes are matched to them by orthology.
Class: Metabolism > Amino acid metabolism

Lysine biosynthesis, mediated by LysW, 2-aminoadipate => lysine (module M00031, complete in this genome):
(1) L-2-Aminoadipate => LysW-gamma-L-alpha-aminoadipate. L-2-Aminoadipate + alpha-Aminoadipate carrier protein LysW + ATP <=> LysW-gamma-L-alpha-aminoadipate + ADP + Orthophosphate (R09775, EC 6.3.2.43). Catalysed by [lysine-biosynthesis-protein LysW]---L-2-aminoadipate ligase: Mesil_0438.
(2) LysW-gamma-L-alpha-aminoadipate => LysW-gamma-L-alpha-aminoadipyl 6-phosphate. LysW-gamma-L-alpha-aminoadipate + ATP <=> LysW-gamma-L-alpha-aminoadipyl 6-phosphate + ADP (R09776, EC 2.7.2.17). Catalysed by [amino group carrier protein]-L-2-aminoadipate/L-glutamate 6-kinase: Mesil_0435.
(3) LysW-gamma-L-alpha-aminoadipyl 6-phosphate => LysW-gamma-L-alpha-aminoadipate 6-semialdehyde. LysW-gamma-L-alpha-aminoadipyl 6-phosphate + NADPH + H+ <=> LysW-gamma-L-alpha-aminoadipate 6-semialdehyde + NADP+ + Orthophosphate (R09777, EC 1.2.1.103). Catalysed by [amino group carrier protein]-6-phospho-L-2-aminoadipate/5-phospho-L-glutamate reductase: Mesil_0436.
(4) LysW-gamma-L-alpha-aminoadipate 6-semialdehyde => LysW-gamma-L-lysine. LysW-gamma-L-alpha-aminoadipate 6-semialdehyde + L-Glutamate <=> LysW-gamma-L-lysine + 2-Oxoglutarate (R09778, EC 2.6.1.118). Catalysed by [amino-group carrier protein]-gamma-(L-lysyl/L-ornithyl)-L-glutamate aminotransferase: Mesil_0348.
(5) LysW-gamma-L-lysine => L-Lysine. LysW-gamma-L-lysine + H2O <=> L-Lysine + alpha-Aminoadipate carrier protein LysW (R09779, EC 3.5.1.130). Catalysed by [amino group carrier protein]-lysine/ornithine hydrolase: Mesil_0347.

Lysine biosynthesis, 2-oxoglutarate => 2-oxoadipate (module M00433, complete in this genome):
(1) 2-Oxoglutarate + Acetyl-CoA => (R)-2-Hydroxybutane-1,2,4-tricarboxylate. Acetyl-CoA + H2O + 2-Oxoglutarate <=> (R)-2-Hydroxybutane-1,2,4-tricarboxylate + CoA (R00271, EC 2.3.3.14). Catalysed by homocitrate synthase: Mesil_0445.
(2) (R)-2-Hydroxybutane-1,2,4-tricarboxylate <=> (Z)-But-1-ene-1,2,4-tricarboxylate. (R)-2-Hydroxybutane-1,2,4-tricarboxylate <=> (Z)-But-1-ene-1,2,4-tricarboxylate + H2O (R03444, EC 4.2.1.114). Catalysed by methanogen homoaconitase large subunit: Mesil_0442; methanogen homoaconitase small subunit: Mesil_0441.
(3) (Z)-But-1-ene-1,2,4-tricarboxylate <=> Homoisocitrate. Homoisocitrate <=> (Z)-But-1-ene-1,2,4-tricarboxylate + H2O (R04371, EC 4.2.1.114). Catalysed by methanogen homoaconitase large subunit: Mesil_0442; methanogen homoaconitase small subunit: Mesil_0441.
- Alternative to steps 2-3: (R)-2-Hydroxybutane-1,2,4-tricarboxylate <=> Homoisocitrate (R09720, EC 4.2.1.114). Catalysed by methanogen homoaconitase large subunit: Mesil_0442; methanogen homoaconitase small subunit: Mesil_0441.
(4) Homoisocitrate <=> 2-Oxoadipate. Homoisocitrate + NAD+ <=> 2-Oxoadipate + CO2 + NADH + H+ (R01934, EC 1.1.1.87). Catalysed by homoisocitrate dehydrogenase: Mesil_1337.

Lysine biosynthesis, succinyl-DAP pathway, aspartate => lysine (module M00016, partly present):
(1) L-Aspartate => 4-Phospho-L-aspartate. ATP + L-Aspartate <=> ADP + 4-Phospho-L-aspartate (R00480, EC 2.7.2.4). Catalysed by aspartate kinase: Mesil_1711.
(2) 4-Phospho-L-aspartate => L-Aspartate 4-semialdehyde. L-Aspartate 4-semialdehyde + Orthophosphate + NADP+ <=> 4-Phospho-L-aspartate + NADPH + H+ (R02291, EC 1.2.1.11). Catalysed by aspartate-semialdehyde dehydrogenase: Mesil_2173.
(3) L-Aspartate 4-semialdehyde => (2S,4S)-4-Hydroxy-2,3,4,5-tetrahydrodipicolinate. L-Aspartate 4-semialdehyde + Pyruvate <=> (2S,4S)-4-Hydroxy-2,3,4,5-tetrahydrodipicolinate + H2O (R10147, EC 4.3.3.7). Catalysed by 4-hydroxy-tetrahydrodipicolinate synthase: Mesil_2308.
(4) (2S,4S)-4-Hydroxy-2,3,4,5-tetrahydrodipicolinate => 2,3,4,5-Tetrahydrodipicolinate. Reaction R04198 or R04199. No gene is listed for this step.
(5) 2,3,4,5-Tetrahydrodipicolinate => N-Succinyl-2-L-amino-6-oxoheptanedioate. Reaction R04365. No gene is listed for this step.
(6) N-Succinyl-2-L-amino-6-oxoheptanedioate <=> N-Succinyl-LL-2,6-diaminoheptanedioate. N-Succinyl-LL-2,6-diaminoheptanedioate + 2-Oxoglutarate <=> N-Succinyl-2-L-amino-6-oxoheptanedioate + L-Glutamate (R04475, EC 2.6.1.17). Catalysed by N-succinyldiaminopimelate aminotransferase: Mesil_2062.
(7) N-Succinyl-LL-2,6-diaminoheptanedioate => LL-2,6-Diaminoheptanedioate. N-Succinyl-LL-2,6-diaminoheptanedioate + H2O <=> Succinate + LL-2,6-Diaminoheptanedioate (R02734, EC 3.5.1.18). Catalysed by succinyl-diaminopimelate desuccinylase: Mesil_0076.
(8) LL-2,6-Diaminoheptanedioate <=> meso-2,6-Diaminoheptanedioate. Reaction R02735. No gene is listed for this step.
(9) meso-2,6-Diaminoheptanedioate => L-Lysine. meso-2,6-Diaminoheptanedioate <=> L-Lysine + CO2 (R00451, EC 4.1.1.20). Catalysed by diaminopimelate decarboxylase: Mesil_0318.

Further reactions:
- 2-Oxoadipate <=> L-2-Aminoadipate. L-2-Aminoadipate + 2-Oxoglutarate <=> 2-Oxoadipate + L-Glutamate (R01939, EC 2.6.1.39). Catalysed by 2-aminoadipate transaminase: Mesil_0712, Mesil_2567.
- meso-2,6-Diaminoheptanedioate => UDP-N-acetylmuramoyl-L-alanyl-gamma-D-glutamyl-meso-2,6-diaminopimelate. ATP + UDP-N-acetylmuramoyl-L-alanyl-D-glutamate + meso-2,6-Diaminoheptanedioate <=> ADP + Orthophosphate + UDP-N-acetylmuramoyl-L-alanyl-gamma-D-glutamyl-meso-2,6-diaminopimelate (R02788, EC 6.3.2.13). Catalysed by UDP-N-acetylmuramoyl-L-alanyl-D-glutamate--2,6-diaminopimelate ligase: Mesil_2459.
- UDP-N-acetylmuramoyl-L-alanyl-gamma-D-glutamyl-meso-2,6-diaminopimelate => UDP-N-acetylmuramoyl-L-alanyl-D-glutamyl-6-carboxy-L-lysyl-D-alanyl-D-alanine. ATP + UDP-N-acetylmuramoyl-L-alanyl-gamma-D-glutamyl-meso-2,6-diaminopimelate + D-Alanyl-D-alanine <=> ADP + Orthophosphate + UDP-N-acetylmuramoyl-L-alanyl-D-glutamyl-6-carboxy-L-lysyl-D-alanyl-D-alanine (R04617, EC 6.3.2.10). Catalysed by UDP-N-acetylmuramoyl-tripeptide--D-alanyl-D-alanine ligase: Mesil_1677.
- L-Homoserine <=> L-Aspartate 4-semialdehyde. L-Homoserine + NAD+ <=> L-Aspartate 4-semialdehyde + NADH + H+ (R01773, EC 1.1.1.3). Catalysed by homoserine dehydrogenase: Mesil_1361.
- L-Homoserine <=> L-Aspartate 4-semialdehyde. L-Homoserine + NADP+ <=> L-Aspartate 4-semialdehyde + NADPH + H+ (R01775, EC 1.1.1.3). Catalysed by homoserine dehydrogenase: Mesil_1361.

Other genes on the map:
- Mesil_0439: lysine biosynthesis protein LysW [K05826]

Compounds on the reference map, across all species:
Acetyl-CoA; 2-Oxoglutarate; L-Lysine; L-Aspartate; L-Homoserine; 2-Oxoadipate; L-Aspartate 4-semialdehyde; N6-(L-1,3-Dicarboxypropyl)-L-lysine; LL-2,6-Diaminoheptanedioate; meso-2,6-Diaminoheptanedioate; L-2-Aminoadipate; (R)-2-Hydroxybutane-1,2,4-tricarboxylate; 4-Phospho-L-aspartate; L-2-Amino-6-oxoheptanedioate; 2,3,4,5-Tetrahydrodipicolinate; (Z)-But-1-ene-1,2,4-tricarboxylate; L-2-Aminoadipate 6-semialdehyde; N6-Acetyl-LL-2,6-diaminoheptanedioate; N-Succinyl-LL-2,6-diaminoheptanedioate; N-Succinyl-2-L-amino-6-oxoheptanedioate; UDP-N-acetylmuramoyl-L-alanyl-gamma-D-glutamyl-meso-2,6-diaminopimelate; UDP-N-acetylmuramoyl-L-alanyl-D-glutamyl-6-carboxy-L-lysyl-D-alanyl-D-alanine; alpha-Aminoadipoyl-S-acyl enzyme; N-Acetyl-L-2-amino-6-oxopimelate; L-2-Aminoadipate adenylate; Homoisocitrate; L-Pyrrolysine; LysW-gamma-L-alpha-aminoadipate; LysW-gamma-L-alpha-aminoadipyl 6-phosphate; LysW-gamma-L-alpha-aminoadipate 6-semialdehyde; LysW-gamma-L-lysine; (2S,4S)-4-Hydroxy-2,3,4,5-tetrahydrodipicolinate; (2R,3R)-3-Methylornithine; (2R,3R)-3-Methylornithinyl-N6-lysine; (2R,3R)-3-Methylglutamyl-5-semialdehyde-N6-lysine

Modules complete in this genome:
- Lysine biosynthesis, mediated by LysW, 2-aminoadipate => lysine (M00031)
- Lysine biosynthesis, 2-oxoglutarate => 2-oxoadipate (M00433)

Related pathways:
- Glycolysis / Gluconeogenesis; Citrate cycle (TCA cycle); Alanine, aspartate and glutamate metabolism; Glycine, serine and threonine metabolism; Lysine degradation; Peptidoglycan biosynthesis; Pyruvate metabolism
